hereditary spastic paraplegia 92
Mus musculus, Rat Genome Database disease ontology annotations

A hereditary spastic paraplegia that has material basis in homozygous or compound heterozygous mutation in the FICD gene on chromosome 12q23.

Identifier: DOID:0070644
Synonyms: autosomal recessive spastic paraplegia 92; SPG92
Parent terms: is a autosomal recessive disease; is a hereditary spastic paraplegia
Evidence codes: ISO sequence orthology

Genes annotated directly (1):
- Ficd (FIC domain containing): ISO from OMIM; ISO from ClinVar PMID:25741868
